Methanobrevibacter gottschalkii (mohammadrezazargar/cowmunity1.0): Valine, leucine and isoleucine biosynthesis
Organism: Methanobrevibacter gottschalkii
10 reactions and 7 genes.
The model file names no subsystems; reactions are grouped by the subsystem or pathway that their identifiers have in BiGG, VMH, KEGG or MetaCyc, so a group may be only a fragment of its pathway.

reaction | equation | compartment | EC | gene rule | PMID
rxn00735_c0: (2R,3S)-3-methylmalate:NAD+ oxidoreductase | NADH + CO2 + 2-Oxobutyrate <=> NAD + D-erythro-3-Methylmalate | cytosol_0 | 1.1.1.85 | fig|190974.3.peg.1647 | -
rxn00902_c0: acetyl-CoA:3-methyl-2-oxobutanoate C-acetyltransferase (thioester-hydrolysing, carboxymethyl-forming) | H2O + Acetyl-CoA + 3-Methyl-2-oxobutanoate => CoA + H+ + 2-Isopropylmalate | cytosol_0 | 2.3.3.13, 4.1.3.12 | fig|190974.3.peg.1338 or fig|190974.3.peg.1066 | -
rxn02789_c0: 2-Isopropylmalate hydro-lyase | 2-Isopropylmalate <=> H2O + 2-Isopropylmaleate | cytosol_0 | 4.2.1.33 | fig|190974.3.peg.1648 or fig|190974.3.peg.1649 or (fig|190974.3.peg.1648 and fig|190974.3.peg.1649) | -
rxn02811_c0: 3-Isopropylmalate hydro-lyase | 3-Isopropylmalate <=> H2O + 2-Isopropylmaleate | cytosol_0 | 4.2.1.33 | fig|190974.3.peg.1648 or fig|190974.3.peg.1649 or (fig|190974.3.peg.1648 and fig|190974.3.peg.1649) | -
rxn03062_c0: 3-Isopropylmalate:NAD+ oxidoreductase | NAD + 3-Isopropylmalate <=> NADH + H+ + 2-isopropyl-3-oxosuccinate | cytosol_0 | 1.1.1.85 | fig|190974.3.peg.1647 or fig|190974.3.peg.1647 | -
rxn01208_c0: 2-Oxo-4-methyl-3-carboxypentanoate decarboxylation | H+ + 2-isopropyl-3-oxosuccinate => CO2 + 4MOP | cytosol_0 | - | fig|190974.3.peg.1647 | -
rxn03068_c0: (R)-2,3-Dihydroxy-3-methylbutanoate:NADP+ oxidoreductase (isomerizing) | NADP + 2,3-Dihydroxy-isovalerate <=> NADPH + H+ + 2-Oxo-3-hydroxyisovalerate | cytosol_0 | 1.1.1.86 | fig|190974.3.peg.1366 or fig|190974.3.peg.1366 | -
rxn03435_c0: (R)-2,3-Dihydroxy-3-methylpentanoate:NADP+ oxidoreductase (isomerizing) | NADP + 2,3-Dihydroxy-3-methylvalerate <=> NADPH + H+ + (R)-3-Hydroxy-3-methyl-2-oxopentanoate | cytosol_0 | 1.1.1.86 | fig|190974.3.peg.1366 or fig|190974.3.peg.1366 | -
rxn03436_c0: (S)-2-Aceto-2-hydroxybutanoate:NADP+ oxidoreductase (isomerizing) | 2-Aceto-2-hydroxybutanoate <=> (R)-3-Hydroxy-3-methyl-2-oxopentanoate | cytosol_0 | 1.1.1.86, 5.4.99.3 | fig|190974.3.peg.1366 or fig|190974.3.peg.1366 | -
rxn03437_c0: (R)-2,3-Dihydroxy-3-methylpentanoate hydro-lyase | 2,3-Dihydroxy-3-methylvalerate => H2O + 3MOP | cytosol_0 | 4.2.1.9 | fig|190974.3.peg.1346 | -